Organism: Capsicum baccatum. Proteins placed by automatic annotation (unreviewed entries).

Sub-pathway: myo-inositol from D-glucose 6-phosphate
Step 1 of 2: inositol-3-phosphate synthase (EC 5.5.1.4). Genes: CQW23_28427 (A0A2G2VGH3), CQW23_12671 (A0A2G2WTA3)
  D-glucose 6-phosphate = 1D-myo-inositol 3-phosphate [RHEA:10716]
Step 2 of 2: inositol-phosphate phosphatase (EC 3.1.3.25). Genes: CQW23_08880 (A0A2G2XAB1), CQW23_03801 (A0A2G2XCV8)
  a myo-inositol phosphate + H2O = myo-inositol + phosphate [RHEA:24056]

Pathway: myo-inositol biosynthesis (polyol metabolism) in Capsicum baccatum.
